Organism: Cucumis sativus
Source: MapMan bin assignment (MapMan store resource 536)

Genes assigned to this bin (51):
csav3_5g012580, csav3_4g005340, csav3_3g014870, csav3_1g041370, csav3_2g011500, csav3_3g005650, csav3_3g047910, csav3_1g009070, csav3_5g028290, csav3_5g035040, csav3_3g031020, csav3_5g000510, csav3_2g007170, csav3_2g028840, csav3_7g026220, csav3_5g037170, csav3_3g015210, csav3_6g023840, csav3_2g018190, csav3_7g029590, csav3_5g004960, csav3_5g025660, csav3_5g018590, csav3_3g031040, csav3_3g016190,
csav3_7g026200, csav3_4g016070, csav3_2g017610, csav3_1g039880, csav3_3g019940, csav3_3g000050, csav3_7g033930, csav3_5g017590, csav3_5g038240, csav3_7g018350, csav3_3g026620, csav3_5g004220, csav3_7g030240, csav3_4g007260, csav3_1g038630, csav3_3g009870, csav3_2g014800, csav3_7g029580, csav3_6g038750, csav3_3g036380, csav3_6g049200, csav3_1g038620, csav3_2g018180, csav3_3g009850, csav3_1g037280,
csav3_6g038740

MapMan bin: Cell wall organisation > pectin > homogalacturonan > modification and degradation > pectin methylesterase
Identifier: 21.3.1.2.1
Parent bin: Cell wall organisation > pectin > homogalacturonan > modification and degradation
